Phytohormone action > gibberellin > perception and signal transduction
Solanum lycopersicum, MapMan bin assignment (MapMan store resource 539)

Identifier: 11.6.2
Parent bin: Phytohormone action > gibberellin
Child terms with annotated genes: Phytohormone action > gibberellin > perception and signal transduction > receptor protein (GID1) (3); Phytohormone action > gibberellin > perception and signal transduction > signal transducer (DELLA) (4); Phytohormone action > gibberellin > perception and signal transduction > substrate adaptor of regulatory SCF ubiquitin ligase (SLY) (4)

Phytohormone action > gibberellin > perception and signal transduction > receptor protein (GID1) (3):
GID1b-2, GID1ac, GID1b-1

Phytohormone action > gibberellin > perception and signal transduction > signal transducer (DELLA) (4):
- GAI (DELLA protein GAI)
- LOC101262579 (DELLA protein GAI-like)
- LOC101261388 (GRAS family protein RAM1-like)
- Solyc10g086380

Phytohormone action > gibberellin > perception and signal transduction > substrate adaptor of regulatory SCF ubiquitin ligase (SLY) (4):
- LOC101257863 (F-box protein SNE-like)
- LOC101262934 (F-box protein SNE-like)
- Solyc09g065020
- GID2 (F-box protein GID2)
